Glycine and Serine Metabolism in Leifsonia xyli SE134
Subsystem of EMBL GEMs Leifsonia xyli SE134, a genome-scale metabolic model of Leifsonia xyli SE134. It holds 10 reactions and 11 genes.
The model file names no subsystems; reactions are grouped by the subsystem or pathway that their identifiers have in BiGG, VMH, KEGG or MetaCyc, so a group may be only a fragment of its pathway.

reaction | equation | compartment | EC | gene rule | PMID
DSERDHr: D-serine dehydrogenase | NADP+ + D-Serine ⇌ 2-Aminomalonate semialdehyde + H+ + NADPH | cytosol | - | WP_064110102.1 or WP_064111218.1 or WP_064111305.1 | -
LSERDHr: L-serine dehydrogenase | NADP+ + L-Serine ⇌ 2-Aminomalonate semialdehyde + H+ + NADPH | cytosol | 1.1.1.276 | WP_064110102.1 or WP_064111218.1 or WP_064111305.1 | -
GLYCK2: Glycerate kinase | ATP + (R)-Glycerate → D-Glycerate 2-phosphate + ADP + H+ | cytosol | 2.7.1.31 | WP_064112002.1 | -
PGCD: Phosphoglycerate dehydrogenase | 3-Phospho-D-glycerate + NAD+ → 3-Phosphohydroxypyruvate + H+ + NADH | cytosol | 1.1.1.95 | WP_064108656.1 | -
PSERT: Phosphoserine transaminase | 3-Phosphohydroxypyruvate + L-Glutamate → 2-Oxoglutarate + O-Phospho-L-serine | cytosol | 2.6.1.52 | WP_064109613.1 | -
PSP_L: Phosphoserine phosphatase (L-serine) | H2O + O-Phospho-L-serine → Phosphate + L-Serine | cytosol | 3.1.3.3 | WP_064109122.1 | -
GHMT2r: Glycine hydroxymethyltransferase, reversible | L-Serine + 5,6,7,8-Tetrahydrofolate ⇌ Glycine + H2O + 5,10-Methylenetetrahydrofolate | cytosol | 2.1.2.1 | WP_064109693.1 | -
GLYAT: Glycine C-acetyltransferase | Acetyl-CoA + Glycine ⇌ L-2-Amino-3-oxobutanoate + CoA | cytosol | 2.3.1.37 | WP_064110123.1 | -
SERD_L: L-serine deaminase | L-Serine → Ammonium + Pyruvate | cytosol | 4.3.1.19 | WP_064109474.1 | -
THRD: L-threonine dehydrogenase | NAD+ + L-Threonine → L-2-Amino-3-oxobutanoate + H+ + NADH | cytosol | 1.1.1.103 | WP_082888962.1 | -